Sulfur relay system - Legionella cherrii
KEGG pathway lcj04122
Organism: Legionella cherrii (Prokaryotes > Bacteria > other Gammaproteobacteria > Legionella)
Projected from a reference pathway through KEGG orthologs, so not all of it need apply to this organism.
Class: Genetic Information Processing > Folding, sorting and degradation

Ubiquitin and ubiquitin-like proteins (Ubls) are signalling messengers that control many cellular functions, such as cell proliferation, apoptosis, and DNA repair. It is suggested that Ub-protein modification evolved from prokaryotic sulfurtransfer systems. Molybdenum cofactor (Moco) and thiamin are sulfur-containing cofactors whose biosynthesis includes a key sulfur transfer step that uses unique sulfur carrier proteins, MoaD and ThiS. Ubiquitin, MoaD, and ThiS are all structurally related proteins whose C-termini are activated through adenylation by homologous E1-like enzymes. s2T biosynthesis may share similar chemistry with Moco and thiamin synthesis. In Saccharomyces cerevisiae, Urm1 and Uba4 function as part of a ubl protein conjugation system, though they have sequence homology to bacterial sulfur-transfer enzymes and the ability to function in sulfur transfer.

Interactions and regulation (reference wiring, genes placed by orthology)
  IscS activates moeZ_1.

Genes
  IscS (NCTC11976_02050): cysteine desulfurase [K04487; EC 2.8.1.7]
  trmU (NCTC11976_02452): tRNA (5-methylaminomethyl-2-thiouridylate)-methyltransferase [K00566; EC 2.8.1.13]
  moeZ_1 (NCTC11976_01722): thiazole biosynthesis adenylyltransferase ThiF [K21147; EC 2.7.7.80, 2.7.7.-, 2.8.1.11, 2.8.1.-]
  thiS (NCTC11976_01719): thiamine biosynthesis protein ThiS [K03154]
